Biotin biosynthesis in Cryoendolithus antarcticus

Class: Cofactor biosynthesis. Proteins placed by automatic annotation (unreviewed entries).

Other members. Genes: B0A48_18126 (A0A1V8SAE9), B0A48_16634 (A0A1V8SF72), B0A48_12784 (A0A1V8SRD1), B0A48_11549 (A0A1V8SVW4)
